UDP-alpha-D-xylose biosynthesis in Podarcis muralis

Class: Nucleotide-sugar biosynthesis. Proteins placed by automatic annotation (unreviewed entries).

Sub-pathway: UDP-alpha-D-xylose from UDP-alpha-D-glucuronate
Step 1 of 1: UDP-glucuronate decarboxylase (EC 4.1.1.35). Genes: UXS1 (A0A670J2U0)
  UDP-alpha-D-glucuronate + H(+) = UDP-alpha-D-xylose + CO2 [RHEA:23916]
